One subsystem of Flavobacterium_frigidarium_S12_bc09_testmultiplegenomes (TheMEMOLab/SalmonMicrobialGenomeAtlas_SMGA), a genome-scale metabolic model of Flavobacterium frigidarium: 18 reactions and 16 genes.
The model file names no subsystems; reactions are grouped by the subsystem or pathway that their identifiers have in BiGG, VMH, KEGG or MetaCyc, so a group may be only a fragment of its pathway.

- H2O + Phosphoenolpyruvate + D-Erythrose 4-phosphate → Phosphate + 2-Dehydro-3-deoxy-D-arabino-heptonate 7-phosphate in the cytosol. Phosphoenolpyruvate D erythrose 4 phosphate C 1 carboxyvinyltransferase phosphate hydrolysing 2 carboxy 2 oxoethyl forming (EC 2.5.1.54, 4.1.2.15), encoded by Flavobacterium_frigidarium_S12_bc09__testmultiplegenomes.RAST.CDS.2795.
- 2-Dehydro-3-deoxy-D-arabino-heptonate 7-phosphate → Phosphate + 3-Dehydroquinate in the cytosol. 2 Dehydro 3 deoxy D arabino heptonate 7 phosphate phosphate lyase cyclyzing (EC 4.2.3.4), encoded by Flavobacterium_frigidarium_S12_bc09__testmultiplegenomes.RAST.CDS.1530.
- 3-Dehydroquinate → H2O + 3-Dehydroshikimate in the cytosol. 3 Dehydroquinate hydro lyase (EC 4.2.1.10), encoded by Flavobacterium_frigidarium_S12_bc09__testmultiplegenomes.RAST.CDS.2513.
- Nicotinamide adenine dinucleotide phosphate + Shikimate ⇌ H+ + Nicotinamide adenine dinucleotide phosphate - reduced + 3-Dehydroshikimate in the cytosol. Shikimate NADP plus 3 oxidoreductase (EC 1.1.1.25, 1.1.1.282), encoded by Flavobacterium_frigidarium_S12_bc09__testmultiplegenomes.RAST.CDS.998.
- ATP + Shikimate → H+ + ADP + Shikimate 5-phosphate in the cytosol. ATP shikimate 3 phosphotransferase (EC 2.7.1.71), encoded by Flavobacterium_frigidarium_S12_bc09__testmultiplegenomes.RAST.CDS.2451.
- Phosphoenolpyruvate + Shikimate 5-phosphate ⇌ Phosphate + 5-O-(1-Carboxyvinyl)-3-phosphoshikimate in the cytosol. Phosphoenolpyruvate 3 phosphoshikimate 5 O 1 carboxyvinyl transferase (EC 2.5.1.19), encoded by Flavobacterium_frigidarium_S12_bc09__testmultiplegenomes.RAST.CDS.2786.
- 5-O-(1-Carboxyvinyl)-3-phosphoshikimate → Phosphate + Chorismate in the cytosol. 5 O 1 Carboxyvinyl 3 phosphoshikimate phosphate lyase chorismate forming (EC 4.2.3.5), encoded by Flavobacterium_frigidarium_S12_bc09__testmultiplegenomes.RAST.CDS.1974.
- Ammonium + Chorismate → H2O + H+ + Pyruvate + Anthranilate in the cytosol. chorismate pyruvate lyase amino accepting anthranilate forming (EC 4.1.3.27), encoded by Flavobacterium_frigidarium_S12_bc09__testmultiplegenomes.RAST.CDS.1157 and Flavobacterium_frigidarium_S12_bc09__testmultiplegenomes.RAST.CDS.1158.
- 5-Phospho-alpha-D-ribose 1-diphosphate + Anthranilate → H+ + Diphosphate + N-(5-Phospho-D-ribosyl)anthranilate in the cytosol. N 5 Phospho D ribosylanthranilate pyrophosphate phosphoribosyl transferase (EC 2.4.2.18), encoded by Flavobacterium_frigidarium_S12_bc09__testmultiplegenomes.RAST.CDS.1156.
- N-(5-Phospho-D-ribosyl)anthranilate ⇌ 1-(2-Carboxyphenylamino)-1-deoxy-D-ribulose 5-phosphate in the cytosol. N 5 Phospho beta D ribosylanthranilate ketol isomerase (EC 5.3.1.24), encoded by Flavobacterium_frigidarium_S12_bc09__testmultiplegenomes.RAST.CDS.1153.
- H+ + 1-(2-Carboxyphenylamino)-1-deoxy-D-ribulose 5-phosphate → H2O + CO2 + C'-(3-Indolyl)-glycerol 3-phosphate in the cytosol. 1 2 Carboxyphenylamino 1 deoxy D ribulose 5 phosphate carboxy lyasecyclizing (EC 4.1.1.48), encoded by Flavobacterium_frigidarium_S12_bc09__testmultiplegenomes.RAST.CDS.1154.
- C'-(3-Indolyl)-glycerol 3-phosphate ⇌ Indole + Glyceraldehyde 3-phosphate in the cytosol. 1S 2R 1 C indol 3 ylglycerol 3 phosphate D glyceraldehyde 3 phosphate lyase (EC 4.1.2.8, 4.2.1.20), encoded by Flavobacterium_frigidarium_S12_bc09__testmultiplegenomes.RAST.CDS.1150 and Flavobacterium_frigidarium_S12_bc09__testmultiplegenomes.RAST.CDS.1152.
- L-Serine + Indole → H2O + L-Tryptophan in the cytosol. L serine hydro lyase adding indole L tryptophan forming (EC 4.2.1.122, 4.2.1.20), encoded by Flavobacterium_frigidarium_S12_bc09__testmultiplegenomes.RAST.CDS.1150 and Flavobacterium_frigidarium_S12_bc09__testmultiplegenomes.RAST.CDS.1152.
- L-Glutamine + Chorismate → H+ + Pyruvate + L-Glutamate + Anthranilate in the cytosol. Chorismate pyruvate lyase amino accepting (EC 4.1.3.27), encoded by Flavobacterium_frigidarium_S12_bc09__testmultiplegenomes.RAST.CDS.1157 and Flavobacterium_frigidarium_S12_bc09__testmultiplegenomes.RAST.CDS.1158.
- Chorismate → Prephenate in the cytosol. Chorismate pyruvatemutase (EC 5.4.99.5), encoded by Flavobacterium_frigidarium_S12_bc09__testmultiplegenomes.RAST.CDS.2795 or Flavobacterium_frigidarium_S12_bc09__testmultiplegenomes.RAST.CDS.2798.
- H+ + Prephenate → H2O + CO2 + Phenylpyruvate in the cytosol. prephenate hydro lyase decarboxylating phenylpyruvate forming (EC 4.2.1.51, 4.2.1.91), encoded by Flavobacterium_frigidarium_S12_bc09__testmultiplegenomes.RAST.CDS.2795 or Flavobacterium_frigidarium_S12_bc09__testmultiplegenomes.RAST.CDS.2798.
- Nicotinamide adenine dinucleotide + Prephenate → CO2 + Nicotinamide adenine dinucleotide - reduced + 3-(4-Hydroxyphenyl)pyruvate in the cytosol. Prephenate NAD plus oxidoreductasedecarboxylating (EC 1.3.1.12), encoded by Flavobacterium_frigidarium_S12_bc09__testmultiplegenomes.RAST.CDS.2796 or Flavobacterium_frigidarium_S12_bc09__testmultiplegenomes.RAST.CDS.2786.
- Nicotinamide adenine dinucleotide phosphate + Prephenate → CO2 + Nicotinamide adenine dinucleotide phosphate - reduced + 3-(4-Hydroxyphenyl)pyruvate in the cytosol. Prephenate NADP plus oxidoreductasedecarboxylating (EC 1.3.1.13), encoded by Flavobacterium_frigidarium_S12_bc09__testmultiplegenomes.RAST.CDS.2796.

Subsystem: Phenylalanine, tyrosine and tryptophan biosynthesis